Organism: Tripterygium wilfordii
Source: MapMan bin assignment (PLAZA 5.0)

Genes assigned to this bin (1):
- TWI15G0279

MapMan bin: Chromatin organisation > DNA methylation > RNA-directed DNA methylation (RdDM) pathway > ssRNA polymerase (RDR2)
Identifier: 12.5.1.9
Parent bin: Chromatin organisation > DNA methylation > RNA-directed DNA methylation (RdDM) pathway
